LPS lipid A biosynthesis in Gemmatimonas phototrophica

Class: Bacterial outer membrane biogenesis. Proteins placed by automatic annotation (unreviewed entries).

Member: UDP-3-O-(3-hydroxymyristoyl)glucosamine N-acyltransferase (EC 2.3.1.191). Genes: lpxD (GEMMAAP_08640, A0A143BQB8)
  a UDP-3-O-[(3R)-3-hydroxyacyl]-alpha-D-glucosamine + a (3R)-hydroxyacyl-[ACP] = a UDP-2-N,3-O-bis[(3R)-3-hydroxyacyl]-alpha-D-glucosamine + holo-[ACP] + H(+) [RHEA:53836]
